Organism: Deferribacter desulfuricans SSM1. Proteins placed by automatic annotation (unreviewed entries).

Sub-pathway: isocitrate from oxaloacetate
Step 2 of 2: aconitate hydratase (EC 4.2.1.3). Genes: DEFDS_0679 (D3PC36)
  citrate = D-threo-isocitrate [RHEA:10336]
Step 2 of 2: aconitate hydratase (EC 4.2.1.3); 2-methylisocitrate dehydratase (EC 4.2.1.99). Genes: DEFDS_0917 (D3PCR6)
  citrate = D-threo-isocitrate [RHEA:10336]
  (2S,3R)-3-hydroxybutane-1,2,3-tricarboxylate = 2-methyl-cis-aconitate + H2O [RHEA:17941]

Sub-pathway: succinate from succinyl-CoA (ligase route)
Step 1 of 1: succinate--CoA ligase (ADP-forming) (EC 6.2.1.5); succinate--CoA ligase (GDP-forming) (EC 6.2.1.4). Genes: sucC (DEFDS_0920, D3PCR9), sucD (DEFDS_0921, D3PCS0)
  succinate + ATP + CoA = succinyl-CoA + ADP + phosphate [RHEA:17661]
  GTP + succinate + CoA = succinyl-CoA + GDP + phosphate [RHEA:22120]

Sub-pathway: fumarate from succinate (eukaryal route)
Step 1 of 1: succinate dehydrogenase (EC 1.3.5.1). Genes: sdhA (DEFDS_0686, D3PC43)
  a quinone + succinate = fumarate + a quinol [RHEA:40523]

Sub-pathway: (S)-malate from fumarate
Step 1 of 1: fumarate hydratase (EC 4.2.1.2). Genes: fumC (DEFDS_0234, D3PAX2)
  (S)-malate = fumarate + H2O [RHEA:12460]

Not placed at a step:
Other members. Genes: gltA (DEFDS_0814, D3PCG9)

Pathway: tricarboxylic acid cycle (carbohydrate metabolism) in Deferribacter desulfuricans SSM1.
